Methylglyoxal degradation in Fischerella muscicola CCMEE 5323

Class: Secondary metabolite metabolism. Proteins placed by automatic annotation (unreviewed entries).

Sub-pathway: (R)-lactate from methylglyoxal
Step 1 of 2: lactoylglutathione lyase (EC 4.4.1.5). Genes: gloA (CEN44_07175, A0A2N6K5N9)
  (R)-S-lactoylglutathione = methylglyoxal + glutathione [RHEA:19069]
Step 2 of 2: hydroxyacylglutathione hydrolase (EC 3.1.2.6). Genes: gloB (CEN44_15615, A0A2N6K172)
  an S-(2-hydroxyacyl)glutathione + H2O = a 2-hydroxy carboxylate + glutathione + H(+) [RHEA:21864]
